# Efferocytosis - Pseudoalteromonas shioyasakiensis
KEGG pathway psho04148
Organism: Pseudoalteromonas shioyasakiensis (Prokaryotes > Bacteria > other Gammaproteobacteria > Pseudoalteromonas)
The steps and any description are KEGG's general ones. This genome's genes are matched to them by orthology.
Class: Cellular Processes > Transport and catabolism

Genes:
- KQ246_21070: type III PLP-dependent enzyme [K01581; EC 4.1.1.17]
- petA (KQ246_12130): ubiquinol-cytochrome c reductase iron-sulfur subunit [K00411; EC 7.1.1.8]
